CTP biosynthesis via de novo pathway in Peptoanaerobacter stomatis

Class: Pyrimidine metabolism. Proteins placed by automatic annotation (unreviewed entries).

Sub-pathway: UDP from UMP (UMPK route)
Step 1 of 1: UMP kinase (EC 2.7.4.22). Genes: pyrH (HMPREF1143_1295, J5WUD4)
  UMP + ATP = UDP + ADP [RHEA:24400]
